Propanoate metabolism - Odobenus rosmarus divergens (Pacific walrus)
KEGG pathway oro00640
Organism: Odobenus rosmarus divergens (Pacific walrus) (Eukaryotes > Animals > Mammals > Carnivora)
Derived from the reference map by orthology, which does not show that the pathway is active here.
Class: Metabolism > Carbohydrate metabolism

## Propanoyl-CoA metabolism, propanoyl-CoA => succinyl-CoA (module M00741, complete in this genome)
1) Propanoyl-CoA => (S)-Methylmalonyl-CoA. ATP + Propanoyl-CoA + HCO3- <=> ADP + Orthophosphate + (S)-Methylmalonyl-CoA (R01859, EC 6.4.1.3). Catalysed by propionyl-CoA carboxylase alpha subunit: PCCA (101374318); propionyl-CoA carboxylase beta subunit: 101363296.
2) (S)-Methylmalonyl-CoA <=> (R)-Methylmalonyl-CoA. (R)-Methylmalonyl-CoA <=> (S)-Methylmalonyl-CoA (R02765, EC 5.1.99.1). Catalysed by methylmalonyl-CoA/ethylmalonyl-CoA epimerase: MCEE (101362863).
3) (R)-Methylmalonyl-CoA <=> Succinyl-CoA (R00833, EC 5.4.99.2). Catalysed by methylmalonyl-CoA mutase: MMUT (101373976).

## Malonate semialdehyde pathway, propanoyl-CoA => acetyl-CoA (module M00013, partly present)
1) Propanoyl-CoA <=> Propenoyl-CoA. Electron-transferring flavoprotein + Propanoyl-CoA <=> Reduced electron-transferring flavoprotein + Propenoyl-CoA (R04432, EC 1.3.8.1). Catalysed by butyryl-CoA dehydrogenase: ACADS (101363887). Alternatively: Propanoyl-CoA + Oxygen <=> Propenoyl-CoA + Hydrogen peroxide (R12356, EC 1.3.3.6). Catalysed by acyl-CoA oxidase: ACOX3 (101372647), ACOX1 (101380271).
2) Propenoyl-CoA <=> 3-Hydroxypropionyl-CoA. 3-Hydroxypropionyl-CoA <=> Propenoyl-CoA + H2O (R03045, EC 4.2.1.17). Catalysed by enoyl-CoA hydratase: ECHS1 (101366734); enoyl-CoA hydratase / 3-hydroxyacyl-CoA dehydrogenase / 3,2-trans-enoyl-CoA isomerase: EHHADH (101370722); enoyl-CoA hydratase / long-chain 3-hydroxyacyl-CoA dehydrogenase: HADHA (101364854).
3) 3-Hydroxypropionyl-CoA => 3-Hydroxypropanoate. 3-Hydroxypropanoate + CoA <=> 3-Hydroxypropionyl-CoA + H2O (R03158, EC 3.1.2.4). Catalysed by 3-hydroxyisobutyryl-CoA hydrolase: HIBCH (101376263).
4) 3-Hydroxypropanoate <=> 3-Oxopropanoate. Reaction R01608. No gene is listed for this step.
5) 3-Oxopropanoate => Acetyl-CoA. 3-Oxopropanoate + CoA + NAD+ <=> Acetyl-CoA + CO2 + NADH + H+ (R00705, EC 1.2.1.18, 1.2.1.27). Catalysed by malonate-semialdehyde dehydrogenase (acetylating) / methylmalonate-semialdehyde dehydrogenase: ALDH6A1 (101374201). Alternatively: 3-Oxopropanoate + CoA + NADP+ <=> Acetyl-CoA + CO2 + NADPH + H+ (R00706, EC 1.2.1.18). Catalysed by malonate-semialdehyde dehydrogenase (acetylating) / methylmalonate-semialdehyde dehydrogenase: ALDH6A1.

## Further reactions
Propanoyl-CoA <=> Propionyladenylate. Propionyladenylate + CoA <=> AMP + Propanoyl-CoA (R00926, EC 6.2.1.1, 6.2.1.17). Catalysed by acetyl-CoA synthetase: ACSS1 (101367928), ACSS2 (101373113); propionyl-CoA synthetase: ACSS3 (101386999).
Propionyladenylate <=> Propanoate. ATP + Propanoate <=> Diphosphate + Propionyladenylate (R01354, EC 6.2.1.1, 6.2.1.17). Catalysed by acetyl-CoA synthetase: ACSS1, ACSS2; propionyl-CoA synthetase: ACSS3.
Thiamin diphosphate + 2-Oxobutanoate => 2-(alpha-Hydroxypropyl)thiamine diphosphate. 2-Oxobutanoate + Thiamin diphosphate <=> 2-(alpha-Hydroxypropyl)thiamine diphosphate + CO2 (R10996, EC 1.2.4.4). Catalysed by 2-oxoisovalerate dehydrogenase E1 component subunit alpha: BCKDHA (101363773).
2-(alpha-Hydroxypropyl)thiamine diphosphate + Enzyme N6-(lipoyl)lysine <=> Enzyme N6-(S-propyldihydrolipoyl)lysine + Thiamin diphosphate (R10997, EC 1.2.4.4). Catalysed by 2-oxoisovalerate dehydrogenase E1 component subunit alpha: BCKDHA.
Enzyme N6-(S-propyldihydrolipoyl)lysine => Enzyme N6-(dihydrolipoyl)lysine + Propanoyl-CoA. Propanoyl-CoA + Enzyme N6-(dihydrolipoyl)lysine <=> CoA + Enzyme N6-(S-propyldihydrolipoyl)lysine (R10998, EC 2.3.1.168). Catalysed by 2-oxoisovalerate dehydrogenase E2 component (dihydrolipoyl transacylase): DBT (101371890).
Enzyme N6-(dihydrolipoyl)lysine => Enzyme N6-(lipoyl)lysine. Enzyme N6-(dihydrolipoyl)lysine + NAD+ <=> Enzyme N6-(lipoyl)lysine + NADH + H+ (R07618, EC 1.8.1.4). Catalysed by dihydrolipoyl dehydrogenase: DLD (101382945).
beta-Alanine <=> 3-Oxopropanoate. beta-Alanine + 2-Oxoglutarate <=> 3-Oxopropanoate + L-Glutamate (R00908, EC 2.6.1.19). Catalysed by 4-aminobutyrate aminotransferase / (S)-3-amino-2-methylpropionate transaminase: ABAT (101381467).
Acetyl-CoA => Malonyl-CoA. ATP + Acetyl-CoA + HCO3- <=> ADP + Orthophosphate + Malonyl-CoA (R00742, EC 6.4.1.2). Catalysed by acetyl-CoA carboxylase / biotin carboxylase 2: ACACB (101365780); acetyl-CoA carboxylase / biotin carboxylase 1: ACACA (101373620).
Malonyl-CoA => Acetyl-CoA. Malonyl-CoA <=> Acetyl-CoA + CO2 (R00233, EC 4.1.1.9). Catalysed by malonyl-CoA decarboxylase: MLYCD (101380917).
(S)-Methylmalonyl-CoA => Propanoyl-CoA. (S)-Methylmalonyl-CoA <=> Propanoyl-CoA + CO2 (R00923, EC 4.1.1.-). Catalysed by ethylmalonyl-CoA/methylmalonyl-CoA decarboxylase: ECHDC1 (101378337).
(S)-Methylmalonate semialdehyde => Propanoyl-CoA. (S)-Methylmalonate semialdehyde + CoA + NAD+ <=> Propanoyl-CoA + CO2 + NADH + H+ (R00935, EC 1.2.1.27). Catalysed by malonate-semialdehyde dehydrogenase (acetylating) / methylmalonate-semialdehyde dehydrogenase: ALDH6A1.
Succinate <=> Succinyl-CoA. GTP + Succinate + CoA <=> GDP + Orthophosphate + Succinyl-CoA (R00432, EC 6.2.1.4). Catalysed by succinyl-CoA synthetase alpha subunit: SUCLG1 (101386849); succinyl-CoA synthetase beta subunit: SUCLA2 (101363513), SUCLG2 (101384946).
2-Hydroxybutanoic acid <=> 2-Oxobutanoate. 2-Hydroxybutanoic acid + NAD+ <=> 2-Oxobutanoate + NADH + H+ (R01000, EC 1.1.1.27). Catalysed by L-lactate dehydrogenase: 101362748, 101363101, 101364543, 101364991, 101367475, LDHB (101368261), 101372299, 101373853, LDHAL6A (101374762), LDHC (101375050), 101375376, 101375731, 101376002, 101376828, 101380076.

## Modules complete in this genome
Propanoyl-CoA metabolism, propanoyl-CoA => succinyl-CoA (M00741)
